# Coenzyme metabolism > prenylquinone synthesis > plastoquinone synthesis > HST homogentisate solanesyltransferase

Organism: Arabidopsis thaliana
Source: MapMan bin assignment (Mercator4 X4, Ensembl Plants 39)

Genes assigned to this bin (1):
- HST

Identifier: 7.8.3.2
Parent bin: Coenzyme metabolism > prenylquinone synthesis > plastoquinone synthesis
